Pathway: Carbon fixation in photosynthetic organisms - Microbacter sp. GSS18
KEGG pathway mica00710
Organism: Microbacter sp. GSS18 (Prokaryotes > Bacteria > Bacteroidota > Microbacter)
Derived from the reference map by orthology, which does not show that the pathway is active here.
Class: Metabolism > Energy metabolism

CAM (Crassulacean acid metabolism), dark (module M00168, complete in this genome)
1. Phosphoenolpyruvate + CO2 => Oxaloacetate. Orthophosphate + Oxaloacetate <=> H2O + Phosphoenolpyruvate + CO2 (R00345, EC 4.1.1.31). Catalysed by phosphoenolpyruvate carboxylase: P0L94_02395.
2. Oxaloacetate => (S)-Malate. (S)-Malate + NAD+ <=> Oxaloacetate + NADH + H+ (R00342, EC 1.1.1.37). Catalysed by malate dehydrogenase: P0L94_15180.

Reductive pentose phosphate cycle (Calvin cycle) (module M00165, partly present)
1. CO2 + D-Ribulose 1,5-bisphosphate => 3-Phospho-D-glycerate. Reaction R00024. No gene is listed for this step.
2. 3-Phospho-D-glycerate => 3-Phospho-D-glyceroyl phosphate. ATP + 3-Phospho-D-glycerate <=> ADP + 3-Phospho-D-glyceroyl phosphate (R01512, EC 2.7.2.3). Catalysed by phosphoglycerate kinase: P0L94_05855.
3. 3-Phospho-D-glyceroyl phosphate => D-Glyceraldehyde 3-phosphate. D-Glyceraldehyde 3-phosphate + Orthophosphate + NAD+ <=> 3-Phospho-D-glyceroyl phosphate + NADH + H+ (R01061, EC 1.2.1.12). Catalysed by glyceraldehyde 3-phosphate dehydrogenase (phosphorylating): gap (P0L94_05860).
4. D-Glyceraldehyde 3-phosphate <=> Glycerone phosphate (R01015, EC 5.3.1.1). Catalysed by triosephosphate isomerase (TIM): tpiA (P0L94_05850), P0L94_11560.
5. D-Glyceraldehyde 3-phosphate + Glycerone phosphate => D-Fructose 1,6-bisphosphate. D-Fructose 1,6-bisphosphate <=> Glycerone phosphate + D-Glyceraldehyde 3-phosphate (R01068, EC 4.1.2.13). Catalysed by fructose-bisphosphate aldolase, class II: fbaA (P0L94_02640); fructose-bisphosphate aldolase, class I: P0L94_10080.
6. D-Fructose 1,6-bisphosphate => D-Fructose 6-phosphate. D-Fructose 1,6-bisphosphate + H2O <=> D-Fructose 6-phosphate + Orthophosphate (R00762, EC 3.1.3.11). Catalysed by fructose-1,6-bisphosphatase II: glpX (P0L94_02645).
7. D-Fructose 6-phosphate + D-Glyceraldehyde 3-phosphate <=> D-Erythrose 4-phosphate + D-Xylulose 5-phosphate (R01067, EC 2.2.1.1). Catalysed by transketolase: tkt (P0L94_05810), P0L94_12915, P0L94_12920, P0L94_16315, P0L94_16320.
8. D-Erythrose 4-phosphate + Glycerone phosphate => Sedoheptulose 1,7-bisphosphate. Sedoheptulose 1,7-bisphosphate <=> Glycerone phosphate + D-Erythrose 4-phosphate (R01829, EC 4.1.2.13). Catalysed by fructose-bisphosphate aldolase, class II: fbaA; fructose-bisphosphate aldolase, class I: P0L94_10080.
9. From the product of step 7: D-Erythrose 4-phosphate + D-Fructose 6-phosphate => Sedoheptulose 7-phosphate + D-Glyceraldehyde 3-phosphate. Sedoheptulose 7-phosphate + D-Glyceraldehyde 3-phosphate <=> D-Erythrose 4-phosphate + D-Fructose 6-phosphate (R08575, EC 2.2.1.2). Catalysed by transaldolase: tal (P0L94_05815), P0L94_18090.
10. From the product of step 8: Sedoheptulose 1,7-bisphosphate => Sedoheptulose 7-phosphate. Reaction R01845. No gene is listed for this step.
11. Sedoheptulose 7-phosphate + D-Glyceraldehyde 3-phosphate <=> D-Ribose 5-phosphate + D-Xylulose 5-phosphate (R01641, EC 2.2.1.1). Catalysed by transketolase: tkt, P0L94_12915, P0L94_12920, P0L94_16315, P0L94_16320.
12. D-Ribose 5-phosphate <=> D-Ribulose 5-phosphate (R01056, EC 5.3.1.6). Catalysed by ribose 5-phosphate isomerase B: P0L94_04200, P0L94_11555, P0L94_12700.
13. From the product of step 11: D-Xylulose 5-phosphate => D-Ribulose 5-phosphate. D-Ribulose 5-phosphate <=> D-Xylulose 5-phosphate (R01529, EC 5.1.3.1). Catalysed by ribulose-phosphate 3-epimerase: rpe (P0L94_05260).
14. D-Ribulose 5-phosphate => D-Ribulose 1,5-bisphosphate. Reaction R01523. No gene is listed for this step.

Modules complete in this genome
* CAM (Crassulacean acid metabolism), dark (M00168)
